Organism: Salicibibacter cibarius. Proteins placed by automatic annotation (unreviewed entries).

Sub-pathway: UDP from UMP (UMPK route)
Step 1 of 1: UMP kinase (EC 2.7.4.22). Genes: pyrH (HUG15_12835, A0A7T7CBY9)
  UMP + ATP = UDP + ADP [RHEA:24400]

Sub-pathway: CTP from UDP
Step 2 of 2: CTP synthase (glutamine hydrolyzing) (EC 6.3.4.2). Genes: pyrG (HUG15_22095, A0A7T6Z713)
  UTP + L-glutamine + ATP + H2O = CTP + L-glutamate + ADP + phosphate + 2 H(+) [RHEA:26426]
  UTP + NH4(+) + ATP = CTP + ADP + phosphate + 2 H(+) [RHEA:16597]
  L-glutamine + H2O = L-glutamate + NH4(+) [RHEA:15889]

Pathway: CTP biosynthesis via de novo pathway (pyrimidine metabolism) in Salicibibacter cibarius.
